Organism: Ostreococcus lucimarinus
Source: MapMan bin assignment (Mercator4 X4, Ensembl Plants 39)

Genes assigned to this bin (1):
- OSTLU_42368 (hypothetical protein)

MapMan bin: RNA processing > RNA 3'-end polyadenylation > Cleavage Stimulatory Factor (CstF) complex > CstF77/Rna14 component
Identifier: 16.2.4.1
Parent bin: RNA processing > RNA 3'-end polyadenylation > Cleavage Stimulatory Factor (CstF) complex
